Folate biosynthesis - Ralstonia wenshanensis
KEGG pathway rwe00790
Organism: Ralstonia wenshanensis (Prokaryotes > Bacteria > Betaproteobacteria > Ralstonia)
The steps and any description are KEGG's general ones. This genome's genes are matched to them by orthology.
Only part of this genome's gene assignments is listed here.
Class: Metabolism > Metabolism of cofactors and vitamins

## Tetrahydrofolate biosynthesis, GTP => THF (module M00126, complete in this genome)
1) GTP => Formamidopyrimidine nucleoside triphosphate. GTP + H2O <=> Formamidopyrimidine nucleoside triphosphate (R00428, EC 3.5.4.16). Catalysed by GTP cyclohydrolase IA: KOL96_07135; GTP cyclohydrolase IB: KOL96_18355.
2) Formamidopyrimidine nucleoside triphosphate => 2,5-Diaminopyrimidine nucleoside triphosphate. Formamidopyrimidine nucleoside triphosphate + H2O <=> 2,5-Diaminopyrimidine nucleoside triphosphate + Formate (R05046, EC 3.5.4.16). Catalysed by GTP cyclohydrolase IA: KOL96_07135; GTP cyclohydrolase IB: KOL96_18355.
3) 2,5-Diaminopyrimidine nucleoside triphosphate <=> 2,5-Diamino-6-(5'-triphosphoryl-3',4'-trihydroxy-2'-oxopentyl)-amino-4-oxopyrimidine (R05048, EC 3.5.4.16). Catalysed by GTP cyclohydrolase IA: KOL96_07135; GTP cyclohydrolase IB: KOL96_18355.
4) 2,5-Diamino-6-(5'-triphosphoryl-3',4'-trihydroxy-2'-oxopentyl)-amino-4-oxopyrimidine => 7,8-Dihydroneopterin 3'-triphosphate. 7,8-Dihydroneopterin 3'-triphosphate + H2O <=> 2,5-Diamino-6-(5'-triphosphoryl-3',4'-trihydroxy-2'-oxopentyl)-amino-4-oxopyrimidine (R04639, EC 3.5.4.16). Catalysed by GTP cyclohydrolase IA: KOL96_07135; GTP cyclohydrolase IB: KOL96_18355.
5) 7,8-Dihydroneopterin 3'-triphosphate => Dihydroneopterin phosphate. 7,8-Dihydroneopterin 3'-triphosphate + H2O <=> Dihydroneopterin phosphate + Diphosphate (R04638, EC 3.6.1.67). Catalysed by dihydroneopterin triphosphate diphosphatase: nudB (KOL96_09790).
6) Dihydroneopterin phosphate => 7,8-Dihydroneopterin. Reaction R04621.
- Alternative to steps 5-6: 7,8-Dihydroneopterin 3'-triphosphate => 7,8-Dihydroneopterin. 7,8-Dihydroneopterin 3'-triphosphate + 3 H2O <=> 7,8-Dihydroneopterin + 3 Orthophosphate (R04620, EC 3.1.3.1). Catalysed by alkaline phosphatase: KOL96_23890, KOL96_23895; alkaline phosphatase D: KOL96_12035.
7) 7,8-Dihydroneopterin => 6-(Hydroxymethyl)-7,8-dihydropterin. 7,8-Dihydroneopterin <=> Glycolaldehyde + 6-(Hydroxymethyl)-7,8-dihydropterin (R03504, EC 4.1.2.25). Catalysed by 7,8-dihydroneopterin aldolase/epimerase/oxygenase: KOL96_08230.
8) 6-(Hydroxymethyl)-7,8-dihydropterin => 6-Hydroxymethyl-7,8-dihydropterin diphosphate. ATP + 6-(Hydroxymethyl)-7,8-dihydropterin <=> AMP + 6-Hydroxymethyl-7,8-dihydropterin diphosphate (R03503, EC 2.7.6.3). Catalysed by 2-amino-4-hydroxy-6-hydroxymethyldihydropteridine diphosphokinase: folK (KOL96_20040).
9) From the product of step 7: 6-(Hydroxymethyl)-7,8-dihydropterin => Dihydropteroate. 6-(Hydroxymethyl)-7,8-dihydropterin + 4-Aminobenzoate <=> Dihydropteroate + H2O (R03066, EC 2.5.1.15). Catalysed by dihydropteroate synthase: folP (KOL96_16525).
10) From the product of step 8: 6-Hydroxymethyl-7,8-dihydropterin diphosphate => Dihydropteroate. 6-Hydroxymethyl-7,8-dihydropterin diphosphate + 4-Aminobenzoate <=> Diphosphate + Dihydropteroate (R03067, EC 2.5.1.15). Catalysed by dihydropteroate synthase: folP.
11) Dihydropteroate => Dihydrofolate. ATP + Dihydropteroate + L-Glutamate <=> ADP + Orthophosphate + Dihydrofolate (R02237, EC 6.3.2.12, 6.3.2.17). Catalysed by dihydrofolate synthase / folylpolyglutamate synthase: folC (KOL96_16940).
12) Dihydrofolate <=> Tetrahydrofolate. Tetrahydrofolate + NAD+ <=> Dihydrofolate + NADH + H+ (R00936, EC 1.5.1.3). Catalysed by dihydrofolate reductase: KOL96_12130. Alternatively: Tetrahydrofolate + NADP+ <=> Dihydrofolate + NADPH + H+ (R00939, EC 1.5.1.3). Catalysed by dihydrofolate reductase: KOL96_12130.

## PreQ1 biosynthesis, GTP => 7-Aminomethyl-7-deazaguanine (module M00988, complete in this genome)
1) GTP => Formamidopyrimidine nucleoside triphosphate. Reaction R00428 (KOL96_07135, KOL96_18355), as in step 1 of module M00126.
2) Formamidopyrimidine nucleoside triphosphate => 2,5-Diaminopyrimidine nucleoside triphosphate. Reaction R05046 (KOL96_07135, KOL96_18355), as in step 2 of module M00126.
3) 2,5-Diaminopyrimidine nucleoside triphosphate => 2,5-Diamino-6-(5'-triphosphoryl-3',4'-trihydroxy-2'-oxopentyl)-amino-4-oxopyrimidine. Reaction R05048 (KOL96_07135, KOL96_18355), as in step 3 of module M00126.
4) 2,5-Diamino-6-(5'-triphosphoryl-3',4'-trihydroxy-2'-oxopentyl)-amino-4-oxopyrimidine => 7,8-Dihydroneopterin 3'-triphosphate. Reaction R04639 (KOL96_07135, KOL96_18355), as in step 4 of module M00126.
5) 7,8-Dihydroneopterin 3'-triphosphate => 6-Carboxy-5,6,7,8-tetrahydropterin. 7,8-Dihydroneopterin 3'-triphosphate + H2O <=> 6-Carboxy-5,6,7,8-tetrahydropterin + Acetaldehyde + Triphosphate (R09959, EC 4.1.2.50). Catalysed by 6-pyruvoyltetrahydropterin/6-carboxytetrahydropterin synthase: queD (KOL96_14925).
6) 6-Carboxy-5,6,7,8-tetrahydropterin => 7-Carboxy-7-carbaguanine. 6-Carboxy-5,6,7,8-tetrahydropterin <=> 7-Carboxy-7-carbaguanine + Ammonia (R10002, EC 4.3.99.3). Catalysed by 7-carboxy-7-deazaguanine synthase: queE (KOL96_14920).
7) 7-Carboxy-7-carbaguanine => 7-Cyano-7-carbaguanine. 2 ATP + Ammonia + 7-Carboxy-7-carbaguanine <=> 2 AMP + 2 Diphosphate + 7-Cyano-7-carbaguanine (R09978, EC 6.3.4.20). Catalysed by 7-cyano-7-deazaguanine synthase: queC (KOL96_11485).
8) 7-Cyano-7-carbaguanine => 7-Aminomethyl-7-carbaguanine. 7-Aminomethyl-7-carbaguanine + 2 NADP+ <=> 7-Cyano-7-carbaguanine + 2 NADPH + 2 H+ (R07605, EC 1.7.1.13). Catalysed by 7-cyano-7-deazaguanine reductase: queF (KOL96_09695).

## Molybdenum cofactor biosynthesis, GTP => molybdenum cofactor (module M00880, complete in this genome)
1) GTP => (8S)-3',8-Cyclo-7,8-dihydroguanosine 5'-triphosphate. GTP + S-Adenosyl-L-methionine + Reduced acceptor <=> (8S)-3',8-Cyclo-7,8-dihydroguanosine 5'-triphosphate + 5'-Deoxyadenosine + L-Methionine + Acceptor (R09394, EC 4.1.99.22). Catalysed by GTP 3',8-cyclase: moaA (KOL96_12550).
2) (8S)-3',8-Cyclo-7,8-dihydroguanosine 5'-triphosphate => Precursor Z. (8S)-3',8-Cyclo-7,8-dihydroguanosine 5'-triphosphate + H2O <=> Precursor Z + Diphosphate (R11372, EC 4.6.1.17). Catalysed by cyclic pyranopterin monophosphate synthase: moaC (KOL96_10480).
3) Precursor Z => Molybdopterin. Precursor Z + 2 Thiocarboxy-[sulfur-carrier protein] <=> Molybdopterin + 2 Sulfur-carrier protein (R09395, EC 2.8.1.12). Catalysed by molybdopterin synthase catalytic subunit: KOL96_14205.
4) Molybdopterin => Adenylated molybdopterin. ATP + Molybdopterin <=> Diphosphate + Adenylated molybdopterin (R09726, EC 2.7.7.75). Catalysed by molybdopterin adenylyltransferase: mog (KOL96_12115).
5) Adenylated molybdopterin => Molybdoenzyme molybdenum cofactor. Adenylated molybdopterin + Molybdate <=> Molybdoenzyme molybdenum cofactor + AMP + H2O (R09735, EC 2.10.1.1). Catalysed by molybdopterin molybdotransferase: KOL96_12540, KOL96_14195.

## Further reactions
- GTP => 2,5-Diamino-6-(5-phospho-D-ribosylamino)pyrimidin-4(3H)-one. GTP + 4 H2O <=> Formate + 2,5-Diamino-6-(5-phospho-D-ribosylamino)pyrimidin-4(3H)-one + 2 Orthophosphate (R00425, EC 3.5.4.25). Catalysed by 3,4-dihydroxy 2-butanone 4-phosphate synthase / GTP cyclohydrolase II: ribB (KOL96_11365).
- 7,8-Dihydroneopterin 3'-triphosphate => 6-Pyruvoyltetrahydropterin. 7,8-Dihydroneopterin 3'-triphosphate <=> 6-Pyruvoyltetrahydropterin + Triphosphate (R04286, EC 4.2.3.12). Catalysed by 6-pyruvoyltetrahydropterin/6-carboxytetrahydropterin synthase: queD.
- 7,8-Dihydroneopterin => 7,8-Dihydroxanthopterin. 7,8-Dihydroneopterin + Oxygen <=> 7,8-Dihydroxanthopterin + Formate + Glycolaldehyde (R11037, EC 1.13.11.81). Catalysed by 7,8-dihydroneopterin aldolase/epimerase/oxygenase: KOL96_08230.
- 7,8-Dihydroneopterin <=> 7,8-Dihydromonapterin (R11073, EC 5.1.99.8). Catalysed by 7,8-dihydroneopterin aldolase/epimerase/oxygenase: KOL96_08230.
- Dihydrofolate <=> Folate. Dihydrofolate + NAD+ <=> Folate + NADH + H+ (R02235, EC 1.5.1.3). Catalysed by dihydrofolate reductase: KOL96_12130.
- Folate => Tetrahydrofolate. Tetrahydrofolate + 2 NAD+ <=> Folate + 2 NADH + 2 H+ (R00937, EC 1.5.1.3). Catalysed by dihydrofolate reductase: KOL96_12130.
- Tetrahydrofolate <=> THF-L-glutamate. ATP + Tetrahydrofolate + L-Glutamate <=> ADP + Orthophosphate + THF-L-glutamate (R00942, EC 6.3.2.17). Catalysed by dihydrofolate synthase / folylpolyglutamate synthase: folC.
- Folate => Tetrahydrofolate. Tetrahydrofolate + 2 NADP+ <=> Folate + 2 NADPH + 2 H+ (R00940, EC 1.5.1.3). Catalysed by dihydrofolate reductase: KOL96_12130.
- Dihydrofolate <=> Folate. Dihydrofolate + NADP+ <=> Folate + NADPH + H+ (R02236, EC 1.5.1.3). Catalysed by dihydrofolate reductase: KOL96_12130.
- Tetrahydrobiopterin => 4a-Hydroxytetrahydrobiopterin. L-Phenylalanine + Tetrahydrobiopterin + Oxygen <=> L-Tyrosine + 4a-Hydroxytetrahydrobiopterin (R07211, EC 1.14.16.1). Catalysed by phenylalanine-4-hydroxylase: KOL96_23340.
- 4a-Hydroxytetrahydrobiopterin => Dihydrobiopterin. 4a-Hydroxytetrahydrobiopterin <=> Dihydrobiopterin + H2O (R04734, EC 4.2.1.96). Catalysed by 4a-hydroxytetrahydrobiopterin dehydratase: KOL96_23345.
- 7,8-Dihydrobiopterin => Tetrahydrobiopterin. Tetrahydrobiopterin + NADP+ <=> 7,8-Dihydrobiopterin + NADPH + H+ (R11765, EC 1.5.1.3). Catalysed by dihydrofolate reductase: KOL96_12130.
- Molybdoenzyme molybdenum cofactor => Guanylyl molybdenum cofactor. Molybdoenzyme molybdenum cofactor + GTP <=> Guanylyl molybdenum cofactor + Diphosphate (R11581, EC 2.7.7.77). Catalysed by molybdenum cofactor guanylyltransferase: mobA (KOL96_12545).
- Molybdoenzyme molybdenum cofactor => Cytidylyl molybdenum cofactor. Molybdoenzyme molybdenum cofactor + CTP <=> Cytidylyl molybdenum cofactor + Diphosphate (R11582, EC 2.7.7.76). Catalysed by molybdenum cofactor cytidylyltransferase: KOL96_05810.
- Chorismate => 4-Amino-4-deoxychorismate. Chorismate + L-Glutamine <=> 4-Amino-4-deoxychorismate + L-Glutamate (R01716, EC 2.6.1.85). Catalysed by para-aminobenzoate synthetase / 4-amino-4-deoxychorismate lyase: KOL96_20065.
- 4-Amino-4-deoxychorismate => 4-Aminobenzoate. 4-Amino-4-deoxychorismate <=> 4-Aminobenzoate + Pyruvate (R05553, EC 4.1.3.38). Catalysed by para-aminobenzoate synthetase / 4-amino-4-deoxychorismate lyase: KOL96_20065.
- THF-polyglutamate <=> THF-polyglutamate. ATP + THF-polyglutamate(n) + L-Glutamate <=> ADP + Orthophosphate + THF-polyglutamate(n+1) (R04241, EC 6.3.2.17). Catalysed by dihydrofolate synthase / folylpolyglutamate synthase: folC.

## Modules complete in this genome
- Tetrahydrofolate biosynthesis, GTP => THF (M00126)
- Molybdenum cofactor biosynthesis, GTP => molybdenum cofactor (M00880)
- PreQ1 biosynthesis, GTP => 7-Aminomethyl-7-deazaguanine (M00988)
